One subsystem of EMBL GEMs Zobellia uliginosa MAR 2009 138, a genome-scale metabolic model of Zobellia uliginosa MAR 2009 138: 34 reactions and 16 genes.
The model file names no subsystems; reactions are grouped by the subsystem or pathway that their identifiers have in BiGG, VMH, KEGG or MetaCyc, so a group may be only a fragment of its pathway.

reaction | equation | compartment | EC | gene rule | PMID
Acetaldehyde reversible transport | Acetaldehyde [extracellular space] <-> Acetaldehyde [cytosol] | several | - | none (spontaneous) | -
L alanine reversible transport via proton symport | L-Alanine [extracellular space] + H+ [extracellular space] <-> L-Alanine [cytosol] + H+ [cytosol] | several | - | WP_038234883.1 or WP_038235469.1 | -
Alanine-Sodium symporter | L-Alanine [extracellular space] + Sodium [extracellular space] -> L-Alanine [cytosol] + Sodium [cytosol] | several | - | WP_038235469.1 | -
Benzoate transport (diffusion) | Benzoate [extracellular space] <-> Benzoate [cytosol] | several | - | none (spontaneous) | -
Citrate transport via succinate antiport | Succinate [cytosol] + Citrate [extracellular space] -> Citrate [cytosol] + Succinate [extracellular space] | several | - | WP_038235402.1 | -
CO2 transporter via diffusion | CO2 [extracellular space] <-> CO2 [cytosol] | several | - | none (spontaneous) | -
Deoxyadenosine transport in via proton symport | Deoxyadenosine [extracellular space] + H+ [extracellular space] -> Deoxyadenosine [cytosol] + H+ [cytosol] | several | - | WP_038235259.1 | -
Deoxycytidine transport in via proton symport | Deoxycytidine [extracellular space] + H+ [extracellular space] -> Deoxycytidine [cytosol] + H+ [cytosol] | several | - | WP_038235259.1 | -
Deoxyuridine transport in via proton symport | Deoxyuridine [extracellular space] + H+ [extracellular space] -> Deoxyuridine [cytosol] + H+ [cytosol] | several | - | WP_038235259.1 | -
Ethanolamine transport via diffusion  extracellular | Ethanolamine [extracellular space] <-> Ethanolamine [cytosol] | several | - | - | -
L-fucose transport via proton symport | L-Fucose [extracellular space] + H+ [extracellular space] <-> L-Fucose [cytosol] + H+ [cytosol] | several | - | WP_038234183.1 | -
D-glucose transport in via proton symport | D-Glucose [extracellular space] + H+ [extracellular space] -> D-Glucose [cytosol] + H+ [cytosol] | several | - | WP_081889090.1 | -
Glyceraldehyde facilitated diffusion | D-Glyceraldehyde [extracellular space] <-> D-Glyceraldehyde [cytosol] | several | - | WP_038238881.1 | -
Glycolate transport via proton symport, reversible | Glycolate [extracellular space] + H+ [extracellular space] <-> Glycolate [cytosol] + H+ [cytosol] | several | - | - | -
Glycerol transport via channel | Glycerol [cytosol] <-> Glycerol [extracellular space] | several | - | WP_038238881.1 | -
Glycine reversible transport via proton symport | Glycine [extracellular space] + H+ [extracellular space] <-> Glycine [cytosol] + H+ [cytosol] | several | - | WP_038234883.1 or WP_038235469.1 | -
Glutathione transport | Reduced glutathione [extracellular space] -> Reduced glutathione [cytosol] | several | - | - | -
H2O transport via diffusion | H2O [extracellular space] <-> H2O [cytosol] | several | - | none (spontaneous) | -
H2St | Hydrogen sulfide [extracellular space] <-> Hydrogen sulfide [cytosol] | several | - | none (spontaneous) | -
Hypoxanthine transport | Hypoxanthine [extracellular space] <-> Hypoxanthine [cytosol] | several | - | - | -
L-idonate transport via proton symport, reversible | H+ [extracellular space] + L-Idonate [extracellular space] <-> H+ [cytosol] + L-Idonate [cytosol] | several | 3.6.3 | WP_038235959.1 | -
Potassium reversible transport  via proton symport | H+ [extracellular space] + Potassium [extracellular space] -> H+ [cytosol] + Potassium [cytosol] | several | - | WP_038235071.1 | -
Lactose transport via proton symport | H+ [extracellular space] + Lactose [extracellular space] <-> H+ [cytosol] + Lactose [cytosol] | several | - | - | -
Melibiose transport in via symport | H+ [extracellular space] + Melibiose [extracellular space] -> H+ [cytosol] + Melibiose [cytosol] | several | - | - | -
Nicotinic acid transport | Nicotinate [extracellular space] -> Nicotinate [cytosol] | several | - | - | -
Sodium proton antiporter  HNA is 11 | Sodium [cytosol] + H+ [extracellular space] -> H+ [cytosol] + Sodium [extracellular space] | several | - | WP_038232629.1 or WP_038232949.1 or WP_038239877.1 or WP_051915026.1 | -
Ammonia reversible transport | Ammonium [extracellular space] <-> Ammonium [cytosol] | several | - | none (spontaneous) | -
O2 transport  diffusion | O2 [extracellular space] <-> O2 [cytosol] | several | - | none (spontaneous) | -
Phosphate reversible transport via symport | H+ [extracellular space] + Phosphate [extracellular space] <-> H+ [cytosol] + Phosphate [cytosol] | several | - | WP_038235402.1 | -
L proline reversible transport via proton symport | H+ [extracellular space] + L-Proline [extracellular space] <-> H+ [cytosol] + L-Proline [cytosol] | several | - | WP_038236557.1 or WP_051914868.1 | -
SO4t4 2 | 2 Sodium [extracellular space] + Sulfate [extracellular space] -> 2 Sodium [cytosol] + Sulfate [cytosol] | several | - | WP_038235599.1 | -
Urea transport via facilitate diffusion | Urea [extracellular space] <-> Urea [cytosol] | several | - | WP_038238881.1 | -
Uridine transport in via proton symport | H+ [extracellular space] + Uridine [extracellular space] -> H+ [cytosol] + Uridine [cytosol] | several | - | WP_038235259.1 | -
Xanthine reversible transport | Xanthine [extracellular space] <-> Xanthine [cytosol] | several | - | - | -

Subsystem: Transport, extracellular